Gut microbiome atlas model msp_0797: Butanoate metabolism
Organism: unclassified Ruminococcus (metagenomic species pangenome msp_0797)
8 reactions.
The model file names no subsystems; reactions are grouped by the subsystem or pathway that their identifiers have in BiGG, VMH, KEGG or MetaCyc, so a group may be only a fragment of its pathway.

- NAD + CoA + Butanal -> NADH + H+ + Butyryl-CoA in the cytosol. butyraldehyde:NAD+ oxidoreductase (CoA-acetylating) (EC 1.2.1.10, 1.2.1.57), no gene assigned.
- NADH + H+ + 4-Oxobutanoate -> NAD + 4-Hydroxybutanoate in the cytosol. 4-Hydroxybutanoate:NAD+ oxidoreductase (EC 1.1.1.61), no gene assigned.
- Acetyl-CoA + 4-Hydroxybutanoate <-> Acetate + 4-Hydroxybutyryl-CoA in the cytosol. acetyl-CoA: 4-hydroxybutanoate CoA transferase (EC 2.8.3.-), no gene assigned.
- 4-Hydroxybutyryl-CoA <-> H2O + 3-Butenoyl-CoA in the cytosol. 4-hydroxybutyryl-CoA dehydratase (EC 4.2.1.120), no gene assigned.
- 3-Butenoyl-CoA <-> Crotonyl-CoA in the cytosol. Vinylacetyl-CoA delta3-delta2-isomerase (EC 5.3.3.3), no gene assigned.
- NADH + H+ + DTYL -> NAD + ACTN in the cytosol. Acetoin:NAD+ oxidoreductase (EC 1.1.1.5, 1.1.1.4), no gene assigned.
- NADH + H+ + Butanal -> NAD + n-Butanol in the cytosol. rxn02527 (EC 1.1.1.-), no gene assigned.
- NADPH + H+ + Butanal <-> NADP + n-Butanol in the cytosol. rxn02528 (EC 1.1.1.-), no gene assigned.